Selenocysteinyl-tRNA(Sec) biosynthesis in Saimiri boliviensis boliviensis

Class: Aminoacyl-tRNA biosynthesis. Proteins placed by automatic annotation (unreviewed entries).

Sub-pathway: L-seryl-tRNA(Sec) from L-serine and tRNA(Sec)
Step 1 of 1: serine--tRNA ligase (EC 6.1.1.11). Genes: ENSSBOG00000024002.1 (A0A2K6T4E7), ENSSBOG00000035868.1 (A0A2K6V6C7)
  tRNA(Sec) + L-serine + ATP = L-seryl-tRNA(Sec) + AMP + diphosphate + H(+) [RHEA:42580]
  tRNA(Ser) + L-serine + ATP = L-seryl-tRNA(Ser) + AMP + diphosphate + H(+) [RHEA:12292]

Sub-pathway: selenocysteinyl-tRNA(Sec) from L-seryl-tRNA(Sec) (archaeal/eukaryal route)
Step 2 of 2: O-phospho-L-seryl-tRNA(Sec):L-selenocysteinyl-tRNA synthase (EC 2.9.1.2). Genes: ENSSBOG00000023218.1 (A0A2K6SZM7)
  O-phospho-L-seryl-tRNA(Sec) + selenophosphate + H2O = L-selenocysteinyl-tRNA(Sec) + 2 phosphate [RHEA:25041]

Not placed at a step:
Other members. Genes: ENSSBOG00000024002.1 (A0A2K6T4H0)
